phosphatidylglycerol biosynthesis I (plastidic)

Organism: Tarenaya hassleriana
Source: SpiderflowerCyc enzyme list, placed on PMN pathways by enzyme name (computationally predicted pathway/genome database)

Reactions in order:
[CDP-diacylglycerol biosynthesis II]
1. glycerone phosphate + NAD(P)H + H+ => sn-glycerol 3-phosphate + NAD(P)+ (EC 1.1.1.94; GLYC3PDEHYDROGBIOSYN-RXN)
   no enzyme is linked to this step in the database
2. an acyl-[acyl-carrier protein] + sn-glycerol 3-phosphate => a 2-lysophosphatidate + a soluble [acyl-carrier protein] (EC 2.3.1.15; RXN-10462)
   enzyme: acyl-acp:sn-glycerol-3-phosphate 1-O-acyltransferase, encoded by LOC104812759, LOC104814413, LOC104815918, LOC104819684, LOC104823129, LOC104823385, LOC104800824, LOC104801308, LOC104801309, LOC104826234, LOC104826829, LOC104806599, LOC104807394
3. a 2-lysophosphatidate + an acyl-[acyl-carrier protein] => a phosphatidate + a soluble [acyl-carrier protein] (EC 2.3.1.51; 1-ACYLGLYCEROL-3-P-ACYLTRANSFER-RXN)
   no enzyme is linked to this step in the database
4. CTP + a phosphatidate + H+ => a CDP-diacylglycerol + diphosphate (EC 2.7.7.41; CDPDIGLYSYN-RXN)
   enzyme: CTP:phosphatidate cytidyltransferase, encoded by LOC104811632, LOC104812245, LOC104817220, LOC104817683, LOC104818548, LOC104824626, LOC104806329, LOC104813567
5. a CDP-diacylglycerol + sn-glycerol 3-phosphate => CMP + a phosphatidylglycerophosphate + H+ (EC 2.7.8.5; PHOSPHAGLYPSYN-RXN)
   enzyme: phosphatidylglycerophosphate synthase, encoded by LOC104825580, LOC104809991
6. a phosphatidylglycerophosphate + H2O => a phosphatidylglycerol + phosphate (EC 3.1.3.27; PGPPHOSPHA-RXN)
   enzyme: phosphatidylglycerophosphatase, encoded by LOC104802275, LOC104803221

Genes (25): LOC104812759, LOC104814413, LOC104815918, LOC104819684, LOC104823129, LOC104823385, LOC104800824, LOC104801308, LOC104801309, LOC104826234, LOC104826829, LOC104806599, LOC104807394, LOC104811632, LOC104812245, LOC104817220, LOC104817683, LOC104818548, LOC104824626, LOC104806329, LOC104813567, LOC104825580, LOC104809991, LOC104802275, LOC104803221

Identifier: PWY4FS-7
Pathway class: Phosphatidylglycerol Biosynthesis
Sub-pathways: CDP-diacylglycerol biosynthesis II
Evidence in the reference record: computational

Summary (from the reference record of this pathway):
This pathway occurs in the plastid. Plastid envelop and thylakoid membranes are predominated by glycolipids. Phosphatidylglycerol is the the only phospholipid found in chloroplast thylakoids, and is critical for the structural and functional integrity of the thylakoid membranes. In this pathway, phosphatidylglycerol is assembled de novo from the newly synthesized fatty acids (acyl-ACPs) within the plastid. It is also referred as the prokaryotic pathway. In Arabidopsis, this pathway accounts for about 85% of phosphatidylglycerol in the plastid.
